Protein biosynthesis > ribosome biogenesis > large ribosomal subunit (LSU) > LSU proteome > component RPL28
Schrenkiella parvula, MapMan bin assignment (PLAZA 5.0)

Identifier: 17.1.2.1.29
Parent bin: Protein biosynthesis > ribosome biogenesis > large ribosomal subunit (LSU) > LSU proteome

Genes assigned to this bin (2):
- Sp3g33060
- Sp7g27290
